Organism: Leucothrix arctica. Proteins placed by automatic annotation (unreviewed entries).

Sub-pathway: 5-aminolevulinate from L-glutamyl-tRNA(Glu)
Step 1 of 2: glutamyl-tRNA reductase (EC 1.2.1.70). Genes: hemA (DKT75_01835, A0A317CL64)
  (S)-4-amino-5-oxopentanoate + tRNA(Glu) + NADP(+) = L-glutamyl-tRNA(Glu) + NADPH + H(+) [RHEA:12344]
Step 2 of 2: glutamate-1-semialdehyde 2,1-aminomutase (EC 5.4.3.8). Genes: hemL (DKT75_02955, A0A317CKT2)
  (S)-4-amino-5-oxopentanoate = 5-aminolevulinate [RHEA:14265]

Sub-pathway: coproporphyrinogen-III from 5-aminolevulinate
Step 1 of 4: porphobilinogen synthase (EC 4.2.1.24). Genes: DKT75_02135 (A0A317CK85)
  2 5-aminolevulinate = porphobilinogen + 2 H2O + H(+) [RHEA:24064]
Step 2 of 4: hydroxymethylbilane synthase (EC 2.5.1.61). Genes: hemC (DKT75_01350, A0A317CSR9)
  4 porphobilinogen + H2O = hydroxymethylbilane + 4 NH4(+) [RHEA:13185]
Step 3 of 4: uroporphyrinogen-III synthase (EC 4.2.1.75). Genes: DKT75_01345 (A0A317CMC0)
  hydroxymethylbilane = uroporphyrinogen III + H2O [RHEA:18965]
Step 4 of 4: uroporphyrinogen decarboxylase (EC 4.1.1.37). Genes: hemE (DKT75_03465, A0A317CM54)
  uroporphyrinogen III + 4 H(+) = coproporphyrinogen III + 4 CO2 [RHEA:19865]

Sub-pathway: protoporphyrin-IX from protoporphyrinogen-IX
Step 1 of 1. Genes: DKT75_21665 (A0A317C3Y8)
  protoporphyrinogen IX + 3 A = protoporphyrin IX + 3 AH2 [RHEA:62000]

Pathway: protoporphyrin-IX biosynthesis (porphyrin-containing compound metabolism) in Leucothrix arctica.
